L-phenylalanine biosynthesis in Christiangramia gaetbulicola

Class: Amino-acid biosynthesis. Proteins placed by automatic annotation (unreviewed entries).

Sub-pathway: phenylpyruvate from prephenate
Step 1 of 1: prephenate dehydratase (EC 4.2.1.51); chorismate mutase (EC 5.4.99.5). Genes: C8P64_0257 (A0A2T6AKD4)
  prephenate + H(+) = 3-phenylpyruvate + CO2 + H2O [RHEA:21648]
  chorismate = prephenate [RHEA:13897]
